Biosynthesis of unsaturated fatty acids - Trichogramma pretiosum
KEGG pathway tpre01040
Organism: Trichogramma pretiosum (Eukaryotes > Animals > Insects > Hymenoptera)
Genes are placed on KEGG's reference pathway by orthology. The organism may not use every step.
Class: Metabolism > Lipid metabolism

[beta-Oxidation, peroxisome, VLCFA (module M00861, complete in this genome)]
1) (6Z,9Z,12Z,15Z,18Z,21Z)-Tetracosahexaenoyl-CoA => (2E,6Z,9Z,12Z,15Z,18Z,21Z)-Tetracosaheptaenoyl-CoA. (6Z,9Z,12Z,15Z,18Z,21Z)-Tetracosahexaenoyl-CoA + Oxygen <=> (2E,6Z,9Z,12Z,15Z,18Z,21Z)-Tetracosaheptaenoyl-CoA + Hydrogen peroxide (R07934, EC 1.3.3.6). Catalysed by acyl-CoA oxidase: 106659111, 106650021.
2) (2E,6Z,9Z,12Z,15Z,18Z,21Z)-Tetracosaheptaenoyl-CoA => (3R,6Z,9Z,12Z,15Z,18Z,21Z)-3-Hydroxytetracosahexaenoyl-CoA. (3R,6Z,9Z,12Z,15Z,18Z,21Z)-3-Hydroxytetracosahexaenoyl-CoA <=> (2E,6Z,9Z,12Z,15Z,18Z,21Z)-Tetracosaheptaenoyl-CoA + H2O (R07935, EC 4.2.1.119). Catalysed by (3R)-3-hydroxyacyl-CoA dehydrogenase / 3a,7a,12a-trihydroxy-5b-cholest-24-enoyl-CoA hydratase / enoyl-CoA hydratase 2: Mfe2 (106659616).
3) (3R,6Z,9Z,12Z,15Z,18Z,21Z)-3-Hydroxytetracosahexaenoyl-CoA => (6Z,9Z,12Z,15Z,18Z,21Z)-3-Oxotetracosahexaenoyl-CoA. (3R,6Z,9Z,12Z,15Z,18Z,21Z)-3-Hydroxytetracosahexaenoyl-CoA + NAD+ <=> (6Z,9Z,12Z,15Z,18Z,21Z)-3-Oxotetracosahexaenoyl-CoA + NADH + H+ (R07936, EC 1.1.1.-). Catalysed by (3R)-3-hydroxyacyl-CoA dehydrogenase / 3a,7a,12a-trihydroxy-5b-cholest-24-enoyl-CoA hydratase / enoyl-CoA hydratase 2: Mfe2.
4) (6Z,9Z,12Z,15Z,18Z,21Z)-3-Oxotetracosahexaenoyl-CoA => (4Z,7Z,10Z,13Z,16Z,19Z)-Docosahexaenoyl-CoA. (4Z,7Z,10Z,13Z,16Z,19Z)-Docosahexaenoyl-CoA + Acetyl-CoA <=> CoA + (6Z,9Z,12Z,15Z,18Z,21Z)-3-Oxotetracosahexaenoyl-CoA (R07937, EC 2.3.1.176). Catalysed by sterol carrier protein 2: ScpX (106655470).
5) New starting compound: (6Z,9Z,12Z,15Z,18Z)-Tetracosapentaenoyl-CoA => (2E,6Z,9Z,12Z,15Z,18Z)-Tetracosahexaenoyl-CoA. (6Z,9Z,12Z,15Z,18Z)-Tetracosapentaenoyl-CoA + Oxygen <=> (2E,6Z,9Z,12Z,15Z,18Z)-Tetracosahexaenoyl-CoA + Hydrogen peroxide (R07950, EC 1.3.3.6). Catalysed by acyl-CoA oxidase: 106659111, 106650021.
6) (2E,6Z,9Z,12Z,15Z,18Z)-Tetracosahexaenoyl-CoA => (3R,6Z,9Z,12Z,15Z,18Z)-3-Hydroxytetracosapentaenoyl-CoA. (3R,6Z,9Z,12Z,15Z,18Z)-3-Hydroxytetracosapentaenoyl-CoA <=> (2E,6Z,9Z,12Z,15Z,18Z)-Tetracosahexaenoyl-CoA + H2O (R07951, EC 4.2.1.119). Catalysed by (3R)-3-hydroxyacyl-CoA dehydrogenase / 3a,7a,12a-trihydroxy-5b-cholest-24-enoyl-CoA hydratase / enoyl-CoA hydratase 2: Mfe2.
7) (3R,6Z,9Z,12Z,15Z,18Z)-3-Hydroxytetracosapentaenoyl-CoA => (6Z,9Z,12Z,15Z,18Z)-3-Oxotetracosapentaenoyl-CoA. (3R,6Z,9Z,12Z,15Z,18Z)-3-Hydroxytetracosapentaenoyl-CoA + NAD+ <=> (6Z,9Z,12Z,15Z,18Z)-3-Oxotetracosapentaenoyl-CoA + NADH + H+ (R07952, EC 1.1.1.-). Catalysed by (3R)-3-hydroxyacyl-CoA dehydrogenase / 3a,7a,12a-trihydroxy-5b-cholest-24-enoyl-CoA hydratase / enoyl-CoA hydratase 2: Mfe2.
8) (6Z,9Z,12Z,15Z,18Z)-3-Oxotetracosapentaenoyl-CoA => (4Z,7Z,10Z,13Z,16Z)-Docosapentaenoyl-CoA. (4Z,7Z,10Z,13Z,16Z)-Docosapentaenoyl-CoA + Acetyl-CoA <=> CoA + (6Z,9Z,12Z,15Z,18Z)-3-Oxotetracosapentaenoyl-CoA (R07953, EC 2.3.1.176). Catalysed by sterol carrier protein 2: ScpX.

[Further reactions]
3-Oxostearoyl-CoA + NADPH + H+ => NADP+ + 3-Hydroxyoctadecanoyl-CoA. 3-Oxostearoyl-CoA + NADPH + H+ <=> 3-Hydroxyoctadecanoyl-CoA + NADP+ (R07759, EC 1.1.1.330). Catalysed by 17beta-estradiol 17-dehydrogenase / very-long-chain 3-oxoacyl-CoA reductase: 106657293, 106657231.
3-Hydroxyoctadecanoyl-CoA => (2E)-Octadecenoyl-CoA. 3-Hydroxyoctadecanoyl-CoA <=> (2E)-Octadecenoyl-CoA + H2O (R07760, EC 4.2.1.134). Catalysed by very-long-chain (3R)-3-hydroxyacyl-CoA dehydratase: Hacd1 (106648553).
NADPH + H+ + (2E)-Octadecenoyl-CoA => Stearoyl-CoA. (2E)-Octadecenoyl-CoA + NADPH + H+ <=> Stearoyl-CoA + NADP+ (R07761, EC 1.3.1.93). Catalysed by very-long-chain enoyl-CoA reductase: Sc2 (106647989).
Stearoyl-CoA => Oleoyl-CoA. Stearoyl-CoA + 2 Ferrocytochrome b5 + Oxygen + 2 H+ <=> Oleoyl-CoA + 2 Ferricytochrome b5 + 2 H2O (R02222, EC 1.14.19.1). Catalysed by stearoyl-CoA desaturase (Delta-9 desaturase): 106652404, 106652573, 106653165, 106653273, 106655390, 106655813, 106655850, 106655876, 106656028, 106656036, 106656467, 106657494.
Palmitoyl-CoA => Palmitoleoyl-CoA. Palmitoyl-CoA + 2 Ferrocytochrome b5 + Oxygen + 2 H+ <=> Palmitoleoyl-CoA + 2 Ferricytochrome b5 + 2 H2O (R12173, EC 1.14.19.1). Catalysed by stearoyl-CoA desaturase (Delta-9 desaturase): 106652404, 106652573, 106653165, 106653273, 106655390, 106655813, 106655850, 106655876, 106656028, 106656036, 106656467, 106657494.

[Other genes on the map]
106656169: elongation of very long chain fatty acids protein 1-like [K10247; EC 2.3.1.199]
106650861: elongation of very long chain fatty acids protein 4-like [K10249; EC 2.3.1.199]
Elovl7 (106658566): elongation of very long chain fatty acids protein AAEL008004 [K10250; EC 2.3.1.199]
106659351: elongation of very long chain fatty acids protein AAEL008004-like [K10250; EC 2.3.1.199]

[Modules complete in this genome]
Fatty acid elongation in endoplasmic reticulum (M00415)
beta-Oxidation, peroxisome, VLCFA (M00861)
